Organism: Nicotiana tomentosiformis
Source: PlantRegMap

Genes with the motif in their promoter (977):
LOC104084478, LOC104084526, LOC104084552, LOC104084575, LOC104084662, LOC104084690, LOC104084691, LOC104084721, LOC104084724, LOC104084726, LOC104084736, LOC104084789, LOC104084800, LOC104084833, LOC104084851, LOC104084886, LOC104084908, LOC104084924, LOC104084934, LOC104084959, LOC104085027, LOC104085043, LOC104085066, LOC104085071, LOC104085091,
LOC104085202, LOC104085286, LOC104085349, LOC104085364, LOC104085393, LOC104085408, LOC104085425, LOC104085473, LOC104085591, LOC104085596, LOC104085605, LOC104085621, LOC104085660, LOC104085661, LOC104085681, LOC104085689, LOC104085697, LOC104085758, LOC104085780, LOC104085786, LOC104085788, LOC104085959, LOC104086158, LOC104086199, LOC104086269,
LOC104086366, LOC104086367, LOC104086430, LOC104086453, LOC104086485, LOC104086509, LOC104086555, LOC104086562, LOC104086587, LOC104086591, LOC104086607, LOC104086755, LOC104086793, LOC104086845, LOC104086952, LOC104086963, LOC104086969, LOC104086970, LOC104086982, LOC104087013, LOC104087027, LOC104087063, LOC104087126, LOC104087155, LOC104087167,
LOC104087186, LOC104087215, LOC104087266, LOC104087273, LOC104087292, LOC104087322, LOC104087335, LOC104087338, LOC104087340, LOC104087343, LOC104087487, LOC104087527, LOC104087572, LOC104087575, LOC104087576, LOC104087645, LOC104087681, LOC104087704, LOC104087728, LOC104087822, LOC104087847, LOC104087855, LOC104087903, LOC104088072, LOC104088103,
LOC104088127, LOC104088159, LOC104088180, LOC104088197, LOC104088198, LOC104088204, LOC104088212, LOC104088213, LOC104088255, LOC104088280, LOC104088285, LOC104088362, LOC104088394, LOC104088429, LOC104088454, LOC104088458, LOC104088472, LOC104088484, LOC104088550, LOC104088559, LOC104088574, LOC104088618, LOC104088643, LOC104088700, LOC104088730,
LOC104088731, LOC104088758, LOC104088794, LOC104088802, LOC104088845, LOC104088917, LOC104088947, LOC104088963, LOC104088999, LOC104089181, LOC104089270, LOC104089291, LOC104089313, LOC104089339, LOC104089397, LOC104089398, LOC104089496, LOC104089510, LOC104089607, LOC104089651, LOC104089660, LOC104089671, LOC104089766, LOC104089824, LOC104089866,
LOC104089903, LOC104089936, LOC104090009, LOC104090140, LOC104090298, LOC104090333, LOC104090347, LOC104090367, LOC104090369, LOC104090415, LOC104090435, LOC104090488, LOC104090507, LOC104090690, LOC104090716, LOC104090724, LOC104090765, LOC104090794, LOC104090815, LOC104090839, LOC104090843, LOC104090916, LOC104090958, LOC104091069, LOC104091136,
LOC104091154, LOC104091158, LOC104091191, LOC104091198, LOC104091227, LOC104091257, LOC104091358, LOC104091382, LOC104091445, LOC104091448, LOC104091471, LOC104091573, LOC104091617, LOC104091643, LOC104091662, LOC104091708, LOC104091726, LOC104091737, LOC104091854, LOC104091879, LOC104091954, LOC104092007, LOC104092021, LOC104092048, LOC104092114,
LOC104092136, LOC104092170, LOC104092177, LOC104092180, LOC104092244, LOC104092256, LOC104092262, LOC104092295, LOC104092401, LOC104092407, LOC104092409, LOC104092413, LOC104092437, LOC104092448, LOC104092501, LOC104092521, LOC104092571, LOC104092579, LOC104092587, LOC104092596, LOC104092661, LOC104092764, LOC104092776, LOC104092843, LOC104092931,
LOC104092967, LOC104092988, LOC104092991, LOC104093074, LOC104093082, LOC104093110, LOC104093123, LOC104093162, LOC104093186, LOC104093223, LOC104093295, LOC104093317, LOC104093453, LOC104093560, LOC104093589, LOC104093615, LOC104093626, LOC104093651, LOC104093816, LOC104093845, LOC104093851, LOC104093885, LOC104093903, LOC104093910, LOC104093952,
LOC104093998, LOC104094073, LOC104094075, LOC104094111, LOC104094183, LOC104094190, LOC104094201, LOC104094204, LOC104094214, LOC104094234, LOC104094305, LOC104094339, LOC104094456, LOC104094592, LOC104094645, LOC104094668, LOC104094683, LOC104094704, LOC104094709, LOC104094739, LOC104094740, LOC104094765, LOC104094781, LOC104094784, LOC104094803,
LOC104094857, LOC104094880, LOC104094929, LOC104094951, LOC104094966, LOC104095028, LOC104095049, LOC104095073, LOC104095074, LOC104095269, LOC104095420, LOC104095502, LOC104095561, LOC104095580, LOC104095596, LOC104095615, LOC104095640, LOC104095664, LOC104095817, LOC104095819, LOC104095866, LOC104095909, LOC104095990, LOC104096085, LOC104096167,
LOC104096215, LOC104096233, LOC104096347, LOC104096429, LOC104096465, LOC104096466, LOC104096483, LOC104096564, LOC104096581, LOC104096588, LOC104096589, LOC104096602, LOC104096626, LOC104096672, LOC104096678, LOC104096715, LOC104096733, LOC104096757, LOC104096810, LOC104096828, LOC104096875, LOC104096969, LOC104096992, LOC104097013, LOC104097024,
LOC104097033, LOC104097062, LOC104097085, LOC104097244, LOC104097271, LOC104097340, LOC104097387, LOC104097405, LOC104097441, LOC104097483, LOC104097492, LOC104097601, LOC104097647, LOC104097697, LOC104097717, LOC104097722, LOC104097797, LOC104097811, LOC104097829, LOC104097984, LOC104098128, LOC104098195, LOC104098216, LOC104098237, LOC104098356,
LOC104098381, LOC104098423, LOC104098524, LOC104098536, LOC104098587, LOC104098589, LOC104098647, LOC104098688, LOC104098705, LOC104098727, LOC104098735, LOC104098758, LOC104098776, LOC104098795, LOC104098800, LOC104098815, LOC104098838, LOC104098955, LOC104099034, LOC104099144, LOC104099271, LOC104099295, LOC104099386, LOC104099451, LOC104099496,
LOC104099512, LOC104099561, LOC104099593, LOC104099666, LOC104099691, LOC104099754, LOC104099806, LOC104099857, LOC104099917, LOC104099978, LOC104099999, LOC104100021, LOC104100057, LOC104100076, LOC104100079, LOC104100113, LOC104100154, LOC104100169, LOC104100232, LOC104100254, LOC104100255, LOC104100264, LOC104100305, LOC104100311, LOC104100356,
LOC104100401, LOC104100471, LOC104100492, LOC104100508, LOC104100536, LOC104100555, LOC104100558, LOC104100610, LOC104100619, LOC104100624, LOC104100791, LOC104100792, LOC104100802, LOC104100828, LOC104100929, LOC104101020, LOC104101066, LOC104101140, LOC104101156, LOC104101160, LOC104101174, LOC104101255, LOC104101288, LOC104101320, LOC104101330,
LOC104101344, LOC104101382, LOC104101425, LOC104101454, LOC104101488, LOC104101491, LOC104101521, LOC104101532, LOC104101608, LOC104101648, LOC104101708, LOC104101712, LOC104101720, LOC104101721, LOC104101723, LOC104101762, LOC104101864, LOC104101933, LOC104101936, LOC104101976, LOC104102113, LOC104102187, LOC104102233, LOC104102253, LOC104102296,
LOC104102297, LOC104102299, LOC104102307, LOC104102317, LOC104102378, LOC104102431, LOC104102486, LOC104102510, LOC104102523, LOC104102566, LOC104102579, LOC104102631, LOC104102646, LOC104102670, LOC104102742, LOC104102756, LOC104103067, LOC104103087, LOC104103179, LOC104103212, LOC104103221, LOC104103330, LOC104103335, LOC104103539, LOC104103551,
LOC104103592, LOC104103721, LOC104103731, LOC104103754, LOC104103762, LOC104103856, LOC104103872, LOC104103878, LOC104103892, LOC104103904, LOC104103906, LOC104104040, LOC104104053, LOC104104081, LOC104104108, LOC104104141, LOC104104244, LOC104104248, LOC104104391, LOC104104434, LOC104104473, LOC104104483, LOC104104496, LOC104104507, LOC104104529,
LOC104104553, LOC104104600, LOC104104621, LOC104104632, LOC104104692, LOC104104738, LOC104104756, LOC104104795, LOC104104854, LOC104104934, LOC104105034, LOC104105089, LOC104105096, LOC104105100, LOC104105113, LOC104105164, LOC104105208, LOC104105257, LOC104105258, LOC104105260, LOC104105319, LOC104105373, LOC104105455, LOC104105461, LOC104105476,
LOC104105570, LOC104105584, LOC104105608, LOC104105634, LOC104105682, LOC104105847, LOC104105857, LOC104105918, LOC104105942, LOC104105946, LOC104106046, LOC104106061, LOC104106090, LOC104106158, LOC104106192, LOC104106228, LOC104106320, LOC104106332, LOC104106345, LOC104106374, LOC104106422, LOC104106438, LOC104106496, LOC104106544, LOC104106545,
LOC104106580, LOC104106621, LOC104106672, LOC104106690, LOC104106715, LOC104106751, LOC104106763, LOC104106774, LOC104106776, LOC104106780, LOC104106823, LOC104106853, LOC104106857, LOC104106937, LOC104106957, LOC104106992, LOC104107072, LOC104107073, LOC104107137, LOC104107187, LOC104107189, LOC104107190, LOC104107437, LOC104107451, LOC104107463,
LOC104107501, LOC104107643, LOC104107649, LOC104107697, LOC104107748, LOC104107782, LOC104107790, LOC104107795, LOC104107840, LOC104107872, LOC104107895, LOC104107934, LOC104107974, LOC104108037, LOC104108064, LOC104108140, LOC104108145, LOC104108149, LOC104108257, LOC104108261, LOC104108262, LOC104108348, LOC104108442, LOC104108479, LOC104108492,
LOC104108532, LOC104108619, LOC104108638, LOC104108672, LOC104108710, LOC104108778, LOC104108804, LOC104108825, LOC104108884, LOC104108892, LOC104108957, LOC104108963, LOC104108981, LOC104109063, LOC104109069, LOC104109101, LOC104109105, LOC104109435, LOC104109443, LOC104109478, LOC104109519, LOC104109523, LOC104109524, LOC104109561, LOC104109612,
LOC104109624, LOC104109760, LOC104109765, LOC104109799, LOC104109834, LOC104109882, LOC104109895, LOC104109896, LOC104109922, LOC104109941, LOC104109997, LOC104110048, LOC104110149, LOC104110166, LOC104110209, LOC104110237, LOC104110238, LOC104110250, LOC104110254, LOC104110258, LOC104110381, LOC104110385, LOC104110493, LOC104110496, LOC104110560,
LOC104110574, LOC104110632, LOC104110636, LOC104110638, LOC104110643, LOC104110720, LOC104110787, LOC104110792, LOC104110817, LOC104110860, LOC104110907, LOC104110932, LOC104110938, LOC104110939, LOC104110952, LOC104111016, LOC104111074, LOC104111078, LOC104111093, LOC104111132, LOC104111193, LOC104111218, LOC104111225, LOC104111252, LOC104111254,
LOC104111299, LOC104111347, LOC104111362, LOC104111366, LOC104111371, LOC104111386, LOC104111400, LOC104111401, LOC104111510, LOC104111558, LOC104111684, LOC104111742, LOC104111812, LOC104111875, LOC104111913, LOC104111995, LOC104112004, LOC104112048, LOC104112053, LOC104112072, LOC104112098, LOC104112126, LOC104112137, LOC104112140, LOC104112152,
LOC104112177, LOC104112239, LOC104112258, LOC104112297, LOC104112307, LOC104112370, LOC104112404, LOC104112407, LOC104112503, LOC104112573, LOC104112593, LOC104112608, LOC104112615, LOC104112678, LOC104112684, LOC104112764, LOC104112823, LOC104112877, LOC104112960, LOC104112965, LOC104113050, LOC104113065, LOC104113090, LOC104113163, LOC104113183,
LOC104113195, LOC104113199, LOC104113332, LOC104113394, LOC104113395, LOC104113410, LOC104113526, LOC104113594, LOC104113596, LOC104113646, LOC104113682, LOC104113756, LOC104113814, LOC104113827, LOC104113873, LOC104113929, LOC104113951, LOC104113994, LOC104114058, LOC104114079, LOC104114090, LOC104114105, LOC104114133, LOC104114162, LOC104114172,
LOC104114189, LOC104114238, LOC104114249, LOC104114304, LOC104114324, LOC104114334, LOC104114335, LOC104114336, LOC104114378, LOC104114393, LOC104114439, LOC104114523, LOC104114569, LOC104114589, LOC104114625, LOC104114629, LOC104114656, LOC104114711, LOC104114743, LOC104114756, LOC104114778, LOC104114779, LOC104114822, LOC104114825, LOC104114846,
LOC104114868, LOC104114880, LOC104114887, LOC104114920, LOC104114941, LOC104114971, LOC104115026, LOC104115029, LOC104115186, LOC104115244, LOC104115252, LOC104115261, LOC104115268, LOC104115278, LOC104115291, LOC104115296, LOC104115311, LOC104115317, LOC104115367, LOC104115428, LOC104115432, LOC104115446, LOC104115497, LOC104115538, LOC104115618,
LOC104115632, LOC104115649, LOC104115652, LOC104115782, LOC104115858, LOC104115936, LOC104115950, LOC104116037, LOC104116072, LOC104116077, LOC104116093, LOC104116095, LOC104116096, LOC104116128, LOC104116134, LOC104116154, LOC104116205, LOC104116233, LOC104116295, LOC104116365, LOC104116386, LOC104116407, LOC104116490, LOC104116538, LOC104116620,
LOC104116627, LOC104116640, LOC104116718, LOC104116786, LOC104116814, LOC104116828, LOC104116951, LOC104117001, LOC104117008, LOC104117009, LOC104117020, LOC104117058, LOC104117164, LOC104117177, LOC104117258, LOC104117283, LOC104117312, LOC104117319, LOC104117339, LOC104117347, LOC104117405, LOC104117413, LOC104117428, LOC104117468, LOC104117470,
LOC104117478, LOC104117553, LOC104117585, LOC104117606, LOC104117654, LOC104117655, LOC104117735, LOC104117741, LOC104117799, LOC104117890, LOC104117904, LOC104117914, LOC104117961, LOC104117985, LOC104118011, LOC104118024, LOC104118032, LOC104118067, LOC104118087, LOC104118156, LOC104118175, LOC104118216, LOC104118221, LOC104118225, LOC104118257,
LOC104118315, LOC104118345, LOC104118387, LOC104118400, LOC104118440, LOC104118449, LOC104118477, LOC104118541, LOC104118565, LOC104118585, LOC104118689, LOC104118698, LOC104118740, LOC104118802, LOC104118836, LOC104118878, LOC104118902, LOC104118949, LOC104118951, LOC104119006, LOC104119024, LOC104119052, LOC104119069, LOC104119101, LOC104119117,
LOC104119181, LOC104119251, LOC104119297, LOC104119315, LOC104119376, LOC104119387, LOC104119458, LOC104119558, LOC104119590, LOC104119647, LOC104119659, LOC104119687, LOC104119708, LOC104119900, LOC104119947, LOC104120008, LOC104120010, LOC104120014, LOC104120044, LOC104120048, LOC104120098, LOC104120154, LOC104120169, LOC104120234, LOC104120241,
LOC104120247, LOC104120248, LOC104120262, LOC104120448, LOC104120521, LOC104120532, LOC104120618, LOC104120676, LOC104120702, LOC104120724, LOC104120767, LOC104120805, LOC104120823, LOC104120845, LOC104120860, LOC104120871, LOC104120935, LOC104120938, LOC104120960, LOC104120966, LOC104120998, LOC104121010, LOC104121027, LOC104121047, LOC104121104,
LOC104121166, LOC104121176, LOC104121206, LOC104121237, LOC104121378, LOC104121448, LOC104121462, LOC104121529, LOC104121563, LOC104121620, LOC104121623, LOC104121657, LOC104121706, psaB, TRNAC-GCA, TRNAG-CCC, TRNAG-GCC, TRNAH-GUG, TRNAI-AAU, TRNAK-UUU, TRNAL-UAG, TRNAR-CCU, TRNAS-AGA, TRNAS-UGA, TRNAT-AGU,
TRNAT-CGU, TRNAV-AAC

Regulon: LOC104120695 targets
